L-methionine biosynthesis via de novo pathway in Fervidobacterium pennivorans DSM 9078

Class: Amino-acid biosynthesis. Proteins placed by automatic annotation (unreviewed entries).

Sub-pathway: L-homoserine from L-aspartate
Step 1 of 3: aspartate kinase (EC 2.7.2.4). Genes: Ferpe_0314 (H9UAB2), Ferpe_1659 (H9UDX4)
  L-aspartate + ATP = 4-phospho-L-aspartate + ADP [RHEA:23776]

Sub-pathway: L-methionine from L-homocysteine (MetH route)
Step 1 of 1: methionine synthase (EC 2.1.1.13). Genes: Ferpe_0975 (H9UC42)
  (6S)-5-methyl-5,6,7,8-tetrahydrofolate + L-homocysteine = (6S)-5,6,7,8-tetrahydrofolate + L-methionine [RHEA:11172]
